Glycine biosynthesis in Levilactobacillus bambusae

Class: Amino-acid biosynthesis. Proteins placed by automatic annotation (unreviewed entries).

Sub-pathway: glycine from L-serine
Step 1 of 1: glycine hydroxymethyltransferase (EC 2.1.2.1). Genes: glyA (DCM90_08745, A0A2V1MXE3)
  (6R)-5,10-methylene-5,6,7,8-tetrahydrofolate + glycine + H2O = (6S)-5,6,7,8-tetrahydrofolate + L-serine [RHEA:15481]
